Glutathione metabolism in Formosa sediminum

Class: Sulfur metabolism. Proteins placed by automatic annotation (unreviewed entries).

Member: glutathione gamma-glutamate hydrolase (EC 3.4.19.13); gamma-glutamyltransferase (EC 2.3.2.2). Genes: ggt (FNB79_10575, A0A516GS94)
  glutathione + H2O = L-cysteinylglycine + L-glutamate [RHEA:28807]
  an N-terminal (5-L-glutamyl)-[peptide] + an alpha-amino acid = 5-L-glutamyl amino acid + an N-terminal L-alpha-aminoacyl-[peptide] [RHEA:23904]
  an S-substituted glutathione + H2O = an S-substituted L-cysteinylglycine + L-glutamate [RHEA:59468]
Member: glutathione gamma-glutamate hydrolase (EC 3.4.19.13); gamma-glutamyltransferase (EC 2.3.2.2). Genes: ggt (FNB79_13270, A0A516GTP7)
  an S-substituted glutathione + H2O = an S-substituted L-cysteinylglycine + L-glutamate [RHEA:59468]
  an N-terminal (5-L-glutamyl)-[peptide] + an alpha-amino acid = 5-L-glutamyl amino acid + an N-terminal L-alpha-aminoacyl-[peptide] [RHEA:23904]
  glutathione + H2O = L-cysteinylglycine + L-glutamate [RHEA:28807]
